urate conversion to allantoin I

Organism: Oryza nivara
Source: OnivaraCyc enzyme list, placed on PMN pathways by enzyme name (computationally predicted pathway/genome database)

Identifier: PWY-5691
Pathway class: Urate Degradation
Linked pathways: (S)-(+)-allantoin -> Allantoin Degradation
Evidence in the reference record: computational, experimental
References: PMID 1998721

Summary (from the reference record of this pathway):
The purine degradation pathway plays an important role in nitrogen metabolism in most organisms. The final product of de novo purine biosynthesis, IMP, is degraded through sequential enzymatic steps into urate, which contains a high level of nitrogen [PMID 11891236] (see purine nucleotides degradation I (plants)). In most organisms, including some bacteria, plants, and certain animals, urate is metabolized via a common pathway, producing the stereospecific form (S)-(+)-allantoin as the final product [PMID 16317038]. Some organisms that are not able to degrade urate include humans, apes, birds and reptiles [PMID 16462750]. It has previously been thought that allantoin is formed from urate in a single step, catalyzed by sepiapterin reductase. However, it is now established that the process involves three different enzymes [PMID 16462750]. In the first step of the pathway factor-independent urate hydroxylase catalyzes the conversion of urate to 5-hydroxyisourate. 5-hydroxyisourate is relatively unstable, and indeed decomposes in vitro to yield allantoin. However, this spontaneous reaction is unlikely to be physiologically relevant, because spontaneous decomposition yields racemic allantoin, while organisms contain mostly the (S)-(+)-allantoin enantiomer. An enzyme that catalyzes the hydrolysis of the N1-C6 bond of 5-hydroxyisourate, forming 2-oxo-4-hydroxy-4-carboxy-5-ureidoimidazoline, has been discovered and isolated from Glycine max [PMID 10567345]. An enzyme that catalyzes the decarboxylation of 2-oxo-4-hydroxy-4-carboxy-5-ureidoimidazoline to (S)-(+)-allantoin was first discovered in mouse [PMID 16462750] and later purified from Arabidopsis thaliana col[PMID 20167108, 20511299] and Bacillus subtilis [PMID 17567580]. This pathway is part of various metaboilc processes, including both degradative pathways, such as the degradation of purines to glyoxylate and urea or ammonia, and biosynthetic pathways, such as the plant biosynthesis of ureides, which is part of the mechanism used by tropical legumes to trasport the nitrogen fixed by their bacterial symbionts in the root nodules to the rest of the plant (see ureide biosynthesis).

Reaction steps:
1. urate + dioxygen + H2O => (S)-5-hydroxyisourate + hydrogen peroxide (EC 1.7.3.3; URATE-OXIDASE-RXN)
   enzyme: urate hydroxylase, encoded by ONIVA01G43030
2. (S)-5-hydroxyisourate + H2O => (S)-2-oxo-4-hydroxy-4-carboxy-5-ureidoimidazoline + H+ (EC 3.5.2.17; 3.5.2.17-RXN)
   enzyme: 5-hydroxyisourate hydrolase, encoded by ONIVA03G21740
3. H+ + (S)-2-oxo-4-hydroxy-4-carboxy-5-ureidoimidazoline => (S)-(+)-allantoin + CO2 (EC 4.1.1.97; RXN-6201)
   enzyme: 5-hydroxy-2-oxo-4-ureido-2,5-dihydro-1H imidazole-5-carboxylate decarboxylase, encoded by ONIVA03G21740

Genes (2): ONIVA01G43030, ONIVA03G21740
